Organism: Bremerella volcania. Proteins placed by automatic annotation (unreviewed entries).

Member: phosphatidylglycerol--prolipoprotein diacylglyceryl transferase (EC 2.5.1.145). Genes: lgt (Pan97_49510, A0A518CF66)
  L-cysteinyl-[prolipoprotein] + a 1,2-diacyl-sn-glycero-3-phospho-(1'-sn-glycerol) = an S-1,2-diacyl-sn-glyceryl-L-cysteinyl-[prolipoprotein] + sn-glycerol 1-phosphate + H(+) [RHEA:56712]

Pathway: lipoprotein biosynthesis (diacylglyceryl transfer) (protein modification) in Bremerella volcania.
